Regulon: Ciclev10000491m.g targets
Species: Citrus clementina
Database: PlantRegMap
Method: promoter scan with the factor's binding motif, no further support

Genes with the motif in their promoter (189):
Ciclev10000247m.g, Ciclev10000464m.g, Ciclev10000725m.g, Ciclev10000757m.g, Ciclev10000783m.g, Ciclev10000850m.g, Ciclev10001138m.g, Ciclev10001163m.g, Ciclev10001412m.g, Ciclev10001422m.g, Ciclev10001424m.g, Ciclev10001476m.g, Ciclev10001582m.g, Ciclev10001629m.g, Ciclev10001719m.g, Ciclev10001723m.g, Ciclev10001853m.g, Ciclev10001864m.g, Ciclev10001982m.g, Ciclev10002117m.g, Ciclev10002744m.g, Ciclev10002827m.g, Ciclev10003148m.g, Ciclev10003427m.g, Ciclev10003636m.g,
Ciclev10003719m.g, Ciclev10003996m.g, Ciclev10004217m.g, Ciclev10004333m.g, Ciclev10004480m.g, Ciclev10004596m.g, Ciclev10004868m.g, Ciclev10005058m.g, Ciclev10005128m.g, Ciclev10005494m.g, Ciclev10005745m.g, Ciclev10005954m.g, Ciclev10006057m.g, Ciclev10006104m.g, Ciclev10006145m.g, Ciclev10006161m.g, Ciclev10006232m.g, Ciclev10006275m.g, Ciclev10006325m.g, Ciclev10006515m.g, Ciclev10006675m.g, Ciclev10006884m.g, Ciclev10006976m.g, Ciclev10007373m.g, Ciclev10007529m.g,
Ciclev10007550m.g, Ciclev10007776m.g, Ciclev10007940m.g, Ciclev10008249m.g, Ciclev10008259m.g, Ciclev10008462m.g, Ciclev10008736m.g, Ciclev10008781m.g, Ciclev10009152m.g, Ciclev10009194m.g, Ciclev10009198m.g, Ciclev10009664m.g, Ciclev10009673m.g, Ciclev10009915m.g, Ciclev10010145m.g, Ciclev10010520m.g, Ciclev10010781m.g, Ciclev10010953m.g, Ciclev10011037m.g, Ciclev10011420m.g, Ciclev10011567m.g, Ciclev10011707m.g, Ciclev10012048m.g, Ciclev10012378m.g, Ciclev10012549m.g,
Ciclev10012618m.g, Ciclev10013139m.g, Ciclev10013249m.g, Ciclev10013278m.g, Ciclev10013459m.g, Ciclev10013473m.g, Ciclev10013561m.g, Ciclev10013603m.g, Ciclev10013814m.g, Ciclev10013989m.g, Ciclev10014148m.g, Ciclev10014280m.g, Ciclev10014464m.g, Ciclev10014777m.g, Ciclev10014941m.g, Ciclev10014943m.g, Ciclev10015002m.g, Ciclev10015039m.g, Ciclev10015208m.g, Ciclev10015469m.g, Ciclev10015680m.g, Ciclev10016605m.g, Ciclev10016688m.g, Ciclev10016714m.g, Ciclev10016889m.g,
Ciclev10017176m.g, Ciclev10017227m.g, Ciclev10017695m.g, Ciclev10017932m.g, Ciclev10017961m.g, Ciclev10018714m.g, Ciclev10018877m.g, Ciclev10019250m.g, Ciclev10019263m.g, Ciclev10019328m.g, Ciclev10019448m.g, Ciclev10019771m.g, Ciclev10019968m.g, Ciclev10019999m.g, Ciclev10020241m.g, Ciclev10020276m.g, Ciclev10020495m.g, Ciclev10020600m.g, Ciclev10020645m.g, Ciclev10020714m.g, Ciclev10020877m.g, Ciclev10020881m.g, Ciclev10020923m.g, Ciclev10020931m.g, Ciclev10021043m.g,
Ciclev10021287m.g, Ciclev10021982m.g, Ciclev10022230m.g, Ciclev10022321m.g, Ciclev10022516m.g, Ciclev10022699m.g, Ciclev10022993m.g, Ciclev10023088m.g, Ciclev10023117m.g, Ciclev10023644m.g, Ciclev10023708m.g, Ciclev10023753m.g, Ciclev10024076m.g, Ciclev10024115m.g, Ciclev10024183m.g, Ciclev10024356m.g, Ciclev10025311m.g, Ciclev10025329m.g, Ciclev10025334m.g, Ciclev10025373m.g, Ciclev10025717m.g, Ciclev10025758m.g, Ciclev10026584m.g, Ciclev10026702m.g, Ciclev10026739m.g,
Ciclev10026849m.g, Ciclev10027170m.g, Ciclev10027184m.g, Ciclev10028153m.g, Ciclev10028201m.g, Ciclev10028316m.g, Ciclev10028368m.g, Ciclev10028807m.g, Ciclev10028849m.g, Ciclev10028926m.g, Ciclev10029037m.g, Ciclev10029147m.g, Ciclev10029296m.g, Ciclev10029300m.g, Ciclev10029442m.g, Ciclev10029453m.g, Ciclev10029652m.g, Ciclev10029726m.g, Ciclev10029964m.g, Ciclev10029981m.g, Ciclev10030083m.g, Ciclev10030147m.g, Ciclev10030187m.g, Ciclev10030589m.g, Ciclev10030882m.g,
Ciclev10031176m.g, Ciclev10031733m.g, Ciclev10031813m.g, Ciclev10031886m.g, Ciclev10032010m.g, Ciclev10032389m.g, Ciclev10032490m.g, Ciclev10032949m.g, Ciclev10033000m.g, Ciclev10033079m.g, Ciclev10033094m.g, Ciclev10033633m.g, Ciclev10033716m.g, Ciclev10033899m.g
